External stimuli response > light > UV-A/blue light > phototropin-mediated photoperception
Hordeum vulgare, MapMan bin assignment (PLAZA 5.0)

Identifier: 26.1.2.2
Parent bin: External stimuli response > light > UV-A/blue light
Child terms with annotated genes: External stimuli response > light > UV-A/blue light > phototropin-mediated photoperception > phototropin photoreceptor (2); External stimuli response > light > UV-A/blue light > phototropin-mediated photoperception > regulator kinase (BLUS) (1); External stimuli response > light > UV-A/blue light > phototropin-mediated photoperception > phototropin signalling factor (PKS) (3)

External stimuli response > light > UV-A/blue light > phototropin-mediated photoperception > phototropin photoreceptor (2):
Horvu_MOREX_2H01G396800, Horvu_MOREX_5H01G269600

External stimuli response > light > UV-A/blue light > phototropin-mediated photoperception > regulator kinase (BLUS) (1):
- Horvu_MOREX_5H01G336300

External stimuli response > light > UV-A/blue light > phototropin-mediated photoperception > phototropin signalling factor (PKS) (3):
Horvu_MOREX_1H01G303300, Horvu_MOREX_4H01G464500, Horvu_MOREX_4H01G441700
